# Secondary metabolism > terpenoids > methylerythritol phosphate (MEP) pathway > 2-C-methyl-D-erythritol 2,4-cyclodiphosphate synthase

Organism: Cucumis sativus
Source: MapMan bin assignment (MapMan store resource 536)

Genes assigned to this bin (1):
- csav3_4g006100

Identifier: 9.1.2.6
Parent bin: Secondary metabolism > terpenoids > methylerythritol phosphate (MEP) pathway
